AMP biosynthesis via salvage pathway in Eubacterium uniforme

Class: Purine metabolism. Proteins placed by automatic annotation (unreviewed entries).

Sub-pathway: AMP from ADP
Step 1 of 1: adenylate kinase (EC 2.7.4.3). Genes: adk (SAMN02745111_00436, A0A1T4V8N2)
  AMP + ATP = 2 ADP [RHEA:12973]

Sub-pathway: AMP from adenine
Step 1 of 1: adenine phosphoribosyltransferase (EC 2.4.2.7). Genes: apt (SAMN02745111_00048, A0A1T4V554)
  AMP + diphosphate = 5-phospho-alpha-D-ribose 1-diphosphate + adenine [RHEA:16609]
